Heme O biosynthesis in Antarctobacter albus

Class: Porphyrin-containing compound metabolism. Proteins placed by automatic annotation (unreviewed entries).

Sub-pathway: heme O from protoheme
Step 1 of 1: heme o synthase (EC 2.5.1.141). Genes: ctaB (OA50_01112, A0A0B3S2L9)
  heme b + (2E,6E)-farnesyl diphosphate + H2O = Fe(II)-heme o + diphosphate [RHEA:28070]
